L-histidine degradation into L-glutamate in Pilimelia terevasa

Class: Amino-acid degradation. Proteins placed by automatic annotation (unreviewed entries).

Sub-pathway: N-formimidoyl-L-glutamate from L-histidine
Step 1 of 3: histidine ammonia-lyase (EC 4.3.1.3). Genes: hutH (GCM10010124_05600, A0A8J3FHU3)
  L-histidine = trans-urocanate + NH4(+) [RHEA:21232]
Step 2 of 3: urocanate hydratase (EC 4.2.1.49). Genes: hutU (GCM10010124_05640, A0A8J3BN89)
  4-imidazolone-5-propanoate = trans-urocanate + H2O [RHEA:13101]
Step 3 of 3: imidazolonepropionase (EC 3.5.2.7). Genes: hutI (GCM10010124_05610, A0A8J3BFK6)
  4-imidazolone-5-propanoate + H2O = N-formimidoyl-L-glutamate [RHEA:23660]
